MapMan bin: DNA damage response > homologous recombination repair (HR) > single-strand annealing (SSA) pathway
Species: Oryza sativa Japonica Group
Database: MapMan bin assignment (MapMan store resource 541)
Identifier: 14.3.6
Parent bin: DNA damage response > homologous recombination repair (HR)
Child terms with annotated genes: DNA damage response > homologous recombination repair (HR) > single-strand annealing (SSA) pathway > protein factor (RAD51B) (1); DNA damage response > homologous recombination repair (HR) > single-strand annealing (SSA) pathway > protein factor (RAD51D) (1); DNA damage response > homologous recombination repair (HR) > single-strand annealing (SSA) pathway > protein factor (XRCC2) (1)

DNA damage response > homologous recombination repair (HR) > single-strand annealing (SSA) pathway > protein factor (RAD51B) (1):
LOC4337655

DNA damage response > homologous recombination repair (HR) > single-strand annealing (SSA) pathway > protein factor (RAD51D) (1):
- LOC4346376 (DNA repair protein RAD51 homolog 4)

DNA damage response > homologous recombination repair (HR) > single-strand annealing (SSA) pathway > protein factor (XRCC2) (1):
- LOC_Os01g64990
